DUMP biosynthesis in Haloferax denitrificans ATCC 35960

Class: Pyrimidine metabolism. Proteins placed by automatic annotation (unreviewed entries).

Sub-pathway: dUMP from dCTP (dUTP route)
Step 1 of 2: dCTP deaminase (EC 3.5.4.13). Genes: dcd (C438_14451, M0IXJ5)
  dCTP + H2O + H(+) = dUTP + NH4(+) [RHEA:22680]
